Organism: Flavobacterium haoranii. Proteins placed by automatic annotation (unreviewed entries).

Sub-pathway: 2-oxobutanoate from L-threonine
Step 1 of 1: threonine ammonia-lyase (EC 4.3.1.19). Genes: ilvA (SAMN05444337_1892, A0A1M6IW77)
  L-threonine = 2-oxobutanoate + NH4(+) [RHEA:22108]

Sub-pathway: L-isoleucine from 2-oxobutanoate
Step 1 of 4: acetolactate synthase (EC 2.2.1.6). Genes: SAMN05444337_1889 (A0A1M6IW16), SAMN05444337_1890 (A0A1M6IW30)
  2 pyruvate + H(+) = (2S)-2-acetolactate + CO2 [RHEA:25249]
Step 3 of 4: dihydroxy-acid dehydratase (EC 4.2.1.9). Genes: ilvD (SAMN05444337_1888, A0A1M6IW19)
  (2R)-2,3-dihydroxy-3-methylbutanoate = 3-methyl-2-oxobutanoate + H2O [RHEA:24809]
  (2R,3R)-2,3-dihydroxy-3-methylpentanoate = (S)-3-methyl-2-oxopentanoate + H2O [RHEA:27694]
Step 4 of 4: branched-chain-amino-acid transaminase (EC 2.6.1.42). Genes: SAMN05444337_2559 (A0A1M6LXW5)
  L-leucine + 2-oxoglutarate = 4-methyl-2-oxopentanoate + L-glutamate [RHEA:18321]
  L-valine + 2-oxoglutarate = 3-methyl-2-oxobutanoate + L-glutamate [RHEA:24813]
  L-isoleucine + 2-oxoglutarate = (S)-3-methyl-2-oxopentanoate + L-glutamate [RHEA:24801]
Step 4 of 4: branched-chain-amino-acid transaminase (EC 2.6.1.42). Genes: ilvE (SAMN05444337_1887, A0A1M6IVP3)
  L-isoleucine + 2-oxoglutarate = (S)-3-methyl-2-oxopentanoate + L-glutamate [RHEA:24801]
  L-valine + 2-oxoglutarate = 3-methyl-2-oxobutanoate + L-glutamate [RHEA:24813]
  L-leucine + 2-oxoglutarate = 4-methyl-2-oxopentanoate + L-glutamate [RHEA:18321]

Not placed at a step:
Other members. Genes: SAMN05444337_1891 (A0A1M6IW98)

Pathway: L-isoleucine biosynthesis (amino-acid biosynthesis) in Flavobacterium haoranii.
